Meiosis - yeast - Dichomitus squalens
KEGG pathway dsq04113
Organism: Dichomitus squalens (Eukaryotes > Fungi > Basidiomycetes > Agaricomycetes)
Derived from the reference map by orthology, which does not show that the pathway is active here.
Class: Cellular Processes > Cell growth and death

[Interactions and regulation (reference wiring, genes placed by orthology)]
  D-Glucose is linked to DICSQDRAFT_140485 [GNAI]/DICSQDRAFT_101878 [GNAI]/DICSQDRAFT_50382 [GNAI] (relation type not given).
  DICSQDRAFT_140485 [GNAI]/DICSQDRAFT_101878 [GNAI]/DICSQDRAFT_50382 [GNAI] activates DICSQDRAFT_51145 [adenylate cyclase].
  DICSQDRAFT_133266 [KRAS]/DICSQDRAFT_130749 [KRAS] activates DICSQDRAFT_51145 [adenylate cyclase].
  DICSQDRAFT_152147 [HORMAD] indirectly inhibits DICSQDRAFT_152432 [SWE1] by phosphorylation.
  DICSQDRAFT_152432 [SWE1] inhibits DICSQDRAFT_89307 [CDC28] by phosphorylation.
  DICSQDRAFT_179947 [HRAD1] binds DICSQDRAFT_70428 [HRAD17].
  The complex of DICSQDRAFT_45805 [MAD2] + DICSQDRAFT_61812 [MAD1] inhibits the complex of DICSQDRAFT_79114 [APC1] group (DICSQDRAFT_79114 [APC1], DICSQDRAFT_83220 [APC2], DICSQDRAFT_49884 [APC3], DICSQDRAFT_176475 [APC4], DICSQDRAFT_49460 [APC5], DICSQDRAFT_133413 [APC6], DICSQDRAFT_152615 [APC8], DICSQDRAFT_157876 [APC10], DICSQDRAFT_149127 [APC11]) + DICSQDRAFT_128148 [CDC20]/DICSQDRAFT_107866 [CDC20]/DICSQDRAFT_63626 [CDC20].
  DICSQDRAFT_163077 [ESP1] inhibits the complex of DICSQDRAFT_152426 [SMC3] + DICSQDRAFT_78751 [SMC1] + DICSQDRAFT_151165 [REC8] + DICSQDRAFT_105368 [STAG1_2] and DICSQDRAFT_135262 [CDC14].
  DICSQDRAFT_135262 [CDC14] indirectly activates DICSQDRAFT_89307 [CDC28].
  DICSQDRAFT_163077 [ESP1] inhibits the complex of DICSQDRAFT_152426 [SMC3] + DICSQDRAFT_78751 [SMC1] + DICSQDRAFT_151165 [REC8] + DICSQDRAFT_105368 [STAG1_2].
  DICSQDRAFT_70031 [PKA]/DICSQDRAFT_97125 [PKA] inhibits DICSQDRAFT_155239 [RIM15] by phosphorylation.
  DICSQDRAFT_89307 [CDC28] activates DICSQDRAFT_132661 [CDC6] by phosphorylation.
  DICSQDRAFT_132661 [CDC6] binds DICSQDRAFT_90373 [ORC1] group (DICSQDRAFT_90373 [ORC1], DICSQDRAFT_30762 [ORC2], DICSQDRAFT_59566 [ORC3], DICSQDRAFT_58535 [ORC4], DICSQDRAFT_82496 [ORC5]).
  DICSQDRAFT_90373 [ORC1] group binds DICSQDRAFT_158295 [MCM5] group (DICSQDRAFT_158295 [MCM5], DICSQDRAFT_98073 [MCM7], DICSQDRAFT_180513 [MCM4], DICSQDRAFT_129006 [MCM2], DICSQDRAFT_176261 [MCM3], DICSQDRAFT_180231 [MCM6]).
  The complex of DICSQDRAFT_132134 [PPP2R5] + DICSQDRAFT_75655 [PPP2R1]/DICSQDRAFT_100187 [PPP2C] indirectly activates DICSQDRAFT_151165 [REC8].
  DICSQDRAFT_50152 [CDC45] binds DICSQDRAFT_158295 [MCM5] group.
  The complex of DICSQDRAFT_154651 [CDC7] + DICSQDRAFT_79012 [DBF4] activates DICSQDRAFT_158295 [MCM5] group by phosphorylation.

[Genes]
  DICSQDRAFT_145032: atypical/PIKK/FRAP protein kinase [K07203; EC 2.7.11.1]
  DICSQDRAFT_89307: Pkinase-domain-containing protein [K04563; EC 2.7.11.22]
  DICSQDRAFT_151715: general substrate transporter [K08139]
  DICSQDRAFT_100798: MFS monosaccharide transporter [K08139]
  DICSQDRAFT_153259: MFS monosaccharide transporter [K08139]
  DICSQDRAFT_127498: general substrate transporter [K08139]
  DICSQDRAFT_158791: snf 1 [K12761; EC 2.7.11.1]
  DICSQDRAFT_140485: G-protein alpha subunit [K04630]
  DICSQDRAFT_101878: G-protein alpha subunit [K04630]
  DICSQDRAFT_50382: G-protein alpha subunit [K04630]
  DICSQDRAFT_133266: ras protein [K07827]
  DICSQDRAFT_130749: ras protein [K07827]
  DICSQDRAFT_51145: adenylate cyclase-like protein [K01768; EC 4.6.1.1]
  DICSQDRAFT_70031: kinase-like protein [K04345; EC 2.7.11.11]
  DICSQDRAFT_97125: cAMP dependent protein kinase [K04345; EC 2.7.11.11]
  DICSQDRAFT_132661: P-loop containing nucleoside triphosphate hydrolase protein [K02213]
  DICSQDRAFT_90373: P-loop containing nucleoside triphosphate hydrolase protein [K02603]
  DICSQDRAFT_30762: origin recognition complex subunit 2 [K02604]
  DICSQDRAFT_59566: hypothetical protein [K02605]
  DICSQDRAFT_58535: hypothetical protein [K02606]
  DICSQDRAFT_82496: hypothetical protein [K02607]
  DICSQDRAFT_129006: MCM-domain-containing protein [K02540; EC 5.6.2.3]
  DICSQDRAFT_176261: ATP dependent DNA helicase [K02541; EC 5.6.2.3]
  DICSQDRAFT_180513: MCM-domain-containing protein [K02212; EC 5.6.2.3]
  DICSQDRAFT_158295: ATP dependent DNA helicase [K02209; EC 5.6.2.3]
  DICSQDRAFT_180231: mis5 protein [K02542; EC 5.6.2.3]
  DICSQDRAFT_98073: MCM-domain-containing protein [K02210; EC 5.6.2.3]
  DICSQDRAFT_50152: CDC45-like protein [K06628]
  DICSQDRAFT_154651: kinase-like protein [K02214; EC 2.7.11.1]
  DICSQDRAFT_79012: hypothetical protein [K02309]
  DICSQDRAFT_155239: hypothetical protein [K12767; EC 2.7.11.36]
  DICSQDRAFT_152409: topoisomerase acting in meiosis [K10878]
  DICSQDRAFT_135262: phosphatases II [K06639; EC 3.1.3.16, 3.1.3.48]
  DICSQDRAFT_46640: phospho protein phosphatase PPZ [K06269; EC 3.1.3.16]
  DICSQDRAFT_138215: protein phosphatase type 1 [K06269; EC 3.1.3.16]
  DICSQDRAFT_152147: HORMA-domain-containing protein [K12778]
  DICSQDRAFT_152432: hypothetical protein [K03114; EC 2.7.11.1]
  DICSQDRAFT_179947: Rad1-domain-containing protein [K02830; EC 3.1.11.2]
  DICSQDRAFT_70428: P-loop containing nucleoside triphosphate hydrolase protein [K06662]
  DICSQDRAFT_79870: Pkinase-domain-containing protein [K02831; EC 2.7.11.-]
  DICSQDRAFT_91285: Pkinase-domain-containing protein [K02831; EC 2.7.11.-]
  DICSQDRAFT_149357: kinase-like protein [K02831; EC 2.7.11.-]
  DICSQDRAFT_163098: kinase-like protein [K02831; EC 2.7.11.-]
  DICSQDRAFT_86244: CAMK/CAMKL/CHK1 protein kinase [K02216; EC 2.7.11.1]
  DICSQDRAFT_163077: hypothetical protein [K02365; EC 3.4.22.49]
  DICSQDRAFT_78751: condensin complex subunit SMC1 [K06636]
  DICSQDRAFT_152426: structural maintenance of chromosome protein 3 [K06669]
  DICSQDRAFT_151165: hypothetical protein [K12780]
  DICSQDRAFT_105368: hypothetical protein [K06671]
  DICSQDRAFT_45805: spindle assembly checkpoint protein [K02537]
  DICSQDRAFT_61812: MAD-domain-containing protein [K06679]
  DICSQDRAFT_79114: hypothetical protein [K03348]
  DICSQDRAFT_83220: hypothetical protein [K03349]
  DICSQDRAFT_49884: protein prenylyltransferase [K03350]
  DICSQDRAFT_176475: hypothetical protein [K03351]
  DICSQDRAFT_49460: hypothetical protein [K03352]
  DICSQDRAFT_133413: TPR-like protein [K03353]
  DICSQDRAFT_152615: TPR-like protein [K03355]
  DICSQDRAFT_157876: APC10-domain-containing protein [K03357]
  DICSQDRAFT_149127: anaphase-promoting complex subunit Apc11 [K03358]
  DICSQDRAFT_128148: hypothetical protein [K03363]
  DICSQDRAFT_107866: WD40 repeat-like protein [K03363]
  DICSQDRAFT_63626: WD40 repeat-like protein [K03363]
  DICSQDRAFT_153131: hypothetical protein [K02178; EC 2.7.11.1]
  DICSQDRAFT_132134: protein phosphatase 2A regulatory B subunit [K11584]
  DICSQDRAFT_100187: serine threonine protein phosphatase 2A [K04382; EC 3.1.3.16]
  DICSQDRAFT_75655: ARM repeat-containing protein [K03456]
